Organism: Micromonospora lupini str. Lupac 08. Proteins placed by automatic annotation (unreviewed entries).

Sub-pathway: L-valine from pyruvate
Step 1 of 4: acetolactate synthase (EC 2.2.1.6). Genes: ilvB (MILUP08_41383, I0KY22), ilvH (MILUP08_41384, I0KY23)
  2 pyruvate + H(+) = (2S)-2-acetolactate + CO2 [RHEA:25249]
Step 2 of 4: ketol-acid reductoisomerase (NADP(+)) (EC 1.1.1.86); ketol-acid reductoisomerase [NAD(P)(+)] (EC 1.1.1.383). Genes: ilvC (MILUP08_41385, I0KY24)
  (2R)-2,3-dihydroxy-3-methylbutanoate + NADP(+) = (2S)-2-acetolactate + NADPH + H(+) [RHEA:22068]
  (2R,3R)-2,3-dihydroxy-3-methylpentanoate + NADP(+) = (S)-2-ethyl-2-hydroxy-3-oxobutanoate + NADPH + H(+) [RHEA:13493]
Step 3 of 4: dihydroxy-acid dehydratase (EC 4.2.1.9). Genes: ilvD (MILUP08_41381, I0KY20)
  (2R,3R)-2,3-dihydroxy-3-methylpentanoate = (S)-3-methyl-2-oxopentanoate + H2O [RHEA:27694]
  (2R)-2,3-dihydroxy-3-methylbutanoate = 3-methyl-2-oxobutanoate + H2O [RHEA:24809]
Step 4 of 4: branched-chain-amino-acid transaminase (EC 2.6.1.42). Genes: ilvE (MILUP08_41390, I0KY29)
  L-leucine + 2-oxoglutarate = 4-methyl-2-oxopentanoate + L-glutamate [RHEA:18321]
  L-isoleucine + 2-oxoglutarate = (S)-3-methyl-2-oxopentanoate + L-glutamate [RHEA:24801]
  L-valine + 2-oxoglutarate = 3-methyl-2-oxobutanoate + L-glutamate [RHEA:24813]

Pathway: L-valine biosynthesis (amino-acid biosynthesis) in Micromonospora lupini str. Lupac 08.
